Organism: Paramagnetospirillum magnetotacticum MS-1. Proteins placed by automatic annotation (unreviewed entries).

Sub-pathway: L-glutamate 5-semialdehyde from L-glutamate
Step 1 of 2: glutamate 5-kinase (EC 2.7.2.11). Genes: proB (CCC_00642, A0A0C2UXN5)
  L-glutamate + ATP = L-glutamyl 5-phosphate + ADP [RHEA:14877]
Step 2 of 2: glutamate-5-semialdehyde dehydrogenase (EC 1.2.1.41). Genes: proA (CCC_00640, A0A0C2YD11)
  L-glutamate 5-semialdehyde + phosphate + NADP(+) = L-glutamyl 5-phosphate + NADPH + H(+) [RHEA:19541]

Sub-pathway: L-proline from L-glutamate 5-semialdehyde
Step 1 of 1: pyrroline-5-carboxylate reductase (EC 1.5.1.2). Genes: proC (CCC_00419, A0A0C2YQG6)
  L-proline + NAD(+) = (S)-1-pyrroline-5-carboxylate + NADH + 2 H(+) [RHEA:14105]
  L-proline + NADP(+) = (S)-1-pyrroline-5-carboxylate + NADPH + 2 H(+) [RHEA:14109]

Pathway: L-proline biosynthesis (amino-acid biosynthesis) in Paramagnetospirillum magnetotacticum MS-1.
